Organism: Ananas comosus
Source: MapMan bin assignment (PLAZA 5.0)

Genes assigned to this bin (4):
- LOC109729019 (ruBisCO large subunit-binding protein subunit alpha-like)
- Aco027632
- Aco010414
- Aco007461

MapMan bin: Photosynthesis > calvin cycle > ribulose-1,5-bisphosphat carboxylase/oxygenase (RuBisCo) activity > RuBisCo assembly > CPN60 chaperonin heterodimer > subunit alpha
Identifier: 1.2.1.2.1.1
Parent bin: Photosynthesis > calvin cycle > ribulose-1,5-bisphosphat carboxylase/oxygenase (RuBisCo) activity > RuBisCo assembly > CPN60 chaperonin heterodimer
